Complex: Predicted complex BAK1-BAX-BBC3-BCL2L11
Organism: Homo sapiens
Complex Portal accession: CPX-21181

Components:
BCL2L11 (Bcl-2-like protein 11, UniProt O43521)
BAX (Apoptosis regulator BAX, UniProt Q07812)
BAK1 (Bcl-2 homologous antagonist/killer, UniProt Q16611)
BBC3 (Bcl-2-binding component 3, isoforms 3/4, UniProt Q96PG8)

hu.MAP: huMAP3_03350.1
Evidence: machine learning method evidence used in automatic assertion (ECO:0008004)